Organism: Saccharomonospora amisosensis. Proteins placed by automatic annotation (unreviewed entries).

Sub-pathway: AMP from IMP
Step 1 of 2: adenylosuccinate synthase (EC 6.3.4.4). Genes: purA (FHU38_005345, A0A7X5ZTG6)
  IMP + L-aspartate + GTP = N(6)-(1,2-dicarboxyethyl)-AMP + GDP + phosphate + 2 H(+) [RHEA:15753]
Step 2 of 2: adenylosuccinate lyase (EC 4.3.2.2). Genes: FHU38_005326 (A0A7X5ZTF2)
  N(6)-(1,2-dicarboxyethyl)-AMP = fumarate + AMP [RHEA:16853]
  (2S)-2-[5-amino-1-(5-phospho-beta-D-ribosyl)imidazole-4-carboxamido]succinate = 5-amino-1-(5-phospho-beta-D-ribosyl)imidazole-4-carboxamide + fumarate [RHEA:23920]

Pathway: AMP biosynthesis via de novo pathway (purine metabolism) in Saccharomonospora amisosensis.
